Proteasomal Pup-dependent pathway in Acrocarpospora pleiomorpha

Class: Protein degradation. Proteins placed by automatic annotation (unreviewed entries).

Other members. Genes: pup (Aple_078440, A0A5M3XUQ2), prcB (Aple_078460, A0A5M3XUS8), pafA (Aple_078490, A0A5M3XVL6)
